Glyoxylate cycle in Ketogulonicigenium vulgare WSH-001

Class: Carbohydrate metabolism. Proteins placed by automatic annotation (unreviewed entries).

Sub-pathway: (S)-malate from isocitrate
Step 2 of 2: malate synthase (EC 2.3.3.9). Genes: glcB (KVU_1204, F9Y7B5)
  glyoxylate + acetyl-CoA + H2O = (S)-malate + CoA + H(+) [RHEA:18181]
